Organism: Oryza sativa Kitaake
Source: MapMan bin assignment (PLAZA 5.0)

Genes assigned to this bin (2):
- OsKitaake01g219000
- OsKitaake02g009400

MapMan bin: Protein modification > lipidation > glycophosphatidylinositol (GPI) anchor addition > GPI pre-assembly > mannosyltransferase-III (PIG-B)
Identifier: 18.3.4.1.5
Parent bin: Protein modification > lipidation > glycophosphatidylinositol (GPI) anchor addition > GPI pre-assembly
